NAD(+) biosynthesis in Litoreibacter janthinus

Class: Cofactor biosynthesis. Proteins placed by automatic annotation (unreviewed entries).

Sub-pathway: iminoaspartate from L-aspartate (dehydrogenase route)
Step 1 of 1: aspartate dehydrogenase (EC 1.4.1.21). Genes: nadX (SAMN04488002_1339, A0A1I6GEG0)
  L-aspartate + NAD(+) + H2O = oxaloacetate + NH4(+) + NADH + H(+) [RHEA:11788]
  L-aspartate + NADP(+) + H2O = oxaloacetate + NH4(+) + NADPH + H(+) [RHEA:11784]

Sub-pathway: nicotinate D-ribonucleotide from nicotinate
Step 1 of 1: nicotinate phosphoribosyltransferase (EC 6.3.4.21). Genes: pncB (SAMN04488002_0342, A0A1I6FUC4)
  5-phospho-alpha-D-ribose 1-diphosphate + nicotinate + ATP + H2O = nicotinate beta-D-ribonucleotide + ADP + phosphate + diphosphate [RHEA:36163]

Sub-pathway: deamido-NAD(+) from nicotinate D-ribonucleotide
Step 1 of 1: nicotinate-nucleotide adenylyltransferase (EC 2.7.7.18). Genes: nadD (SAMN04488002_1002, A0A1I6G777)
  nicotinate beta-D-ribonucleotide + ATP + H(+) = deamido-NAD(+) + diphosphate [RHEA:22860]

Sub-pathway: NAD(+) from deamido-NAD(+) (L-Gln route)
Step 1 of 1: NAD(+) synthase (glutamine-hydrolyzing) (EC 6.3.5.1). Genes: nadE (SAMN04488002_0250, A0A1I6FSW7)
  deamido-NAD(+) + L-glutamine + ATP + H2O = L-glutamate + AMP + diphosphate + NAD(+) + H(+) [RHEA:24384]

Sub-pathway: quinolinate from L-kynurenine
Step 2 of 3: kynureninase (EC 3.7.1.3). Genes: kynU (SAMN04488002_3115, A0A1I6HL41)
  3-hydroxy-L-kynurenine + H2O = 3-hydroxyanthranilate + L-alanine + H(+) [RHEA:25143]
  L-kynurenine + H2O = anthranilate + L-alanine + H(+) [RHEA:16813]
Step 3 of 3: 3-hydroxyanthranilate 3,4-dioxygenase (EC 1.13.11.6). Genes: nbaC (SAMN04488002_0100, A0A1I6FQV4)
  3-hydroxyanthranilate + O2 = (2Z,4Z)-2-amino-3-carboxymuconate 6-semialdehyde [RHEA:17953]
